# Cell wall organisation > hemicellulose > arabinogalactan > biosynthesis

Organism: Oropetium thomaeum
Source: MapMan bin assignment (PLAZA 5.0)

Cell wall organisation > hemicellulose > arabinogalactan > biosynthesis > beta-1,3-galactosyltransferase (10):
Ot_Chr10_g24011, Ot_Chr1_g02512, Ot_Chr1_gn31356, Ot_Chr2_g05711, Ot_Chr2_g15578, Ot_Chr3_g12965, Ot_Chr4_g24529, Ot_Chr5_g03190, Ot_Chr5_g05036, Ot_Chr9_g13753

Cell wall organisation > hemicellulose > arabinogalactan > biosynthesis > beta-1,6-galactosyltransferase (2):
Ot_Chr6_g12051 Ot_Chr3_g12862

Cell wall organisation > hemicellulose > arabinogalactan > biosynthesis > beta-1,6-glucuronosyltransferase (1):
Ot_Chr10_g26036

Cell wall organisation > hemicellulose > arabinogalactan > biosynthesis > beta-1,3-arabinofuranosyltransferase (RAY) (1):
Ot_Chr5_g03540

Identifier: 21.2.5.1
Parent bin: Cell wall organisation > hemicellulose > arabinogalactan
Child terms with annotated genes: Cell wall organisation > hemicellulose > arabinogalactan > biosynthesis > beta-1,3-galactosyltransferase (10); Cell wall organisation > hemicellulose > arabinogalactan > biosynthesis > beta-1,6-galactosyltransferase (2); Cell wall organisation > hemicellulose > arabinogalactan > biosynthesis > beta-1,6-glucuronosyltransferase (1); Cell wall organisation > hemicellulose > arabinogalactan > biosynthesis > beta-1,3-arabinofuranosyltransferase (RAY) (1)
